MapMan bin: Nutrient uptake > metal homeostasis
Species: Oryza sativa ssp. indica
Database: MapMan bin assignment (PLAZA 5.0)
Identifier: 25.4
Parent bin: Nutrient uptake
Child terms with annotated genes: Nutrient uptake > metal homeostasis > reduction-based strategy uptake (2); Nutrient uptake > metal homeostasis > iron (54); Nutrient uptake > metal homeostasis > copper (11)

Nutrient uptake > metal homeostasis > reduction-based strategy uptake (2):
OsR498G0408648900.01, OsR498G0409136200.01

Nutrient uptake > metal homeostasis > iron (54):
OsR498G1220799800.01, OsR498G0305503000.01, OsR498G0306048500.01, OsR498G1222160500.01, OsR498G0203521400.01, OsR498G0409480000.01, OsR498G0102710200.01, OsR498G0102261000.01, OsR498G0204483700.01, OsR498G0100508300.01, OsR498G0408437500.01, OsR498G0204380300.01, OsR498G0714798000.01, OsR498G0408712400.01, OsR498G1018011100.01, OsR498G0408928500.01, OsR498G0408437300.01, OsR498G0612764700.01, OsR498G0102582900.01, OsR498G0204428200.01, OsR498G0203119500.01, OsR498G0510154600.01, OsR498G0917389500.01, OsR498G0306767000.01, OsR498G0713593500.01,
OsR498G0408928100.01, OsR498G0613031800.01, OsR498G0305534300.01, OsR498G0203625700.01, OsR498G0714521600.01, OsR498G1120471000.01, OsR498G0510976100.01, OsR498G0510418900.01, OsR498G1119293000.01, OsR498G1119426800.01, OsR498G0408927000.01, OsR498G0409008000.01, OsR498G0409006200.01, OsR498G0305791300.01, OsR498G0305460600.01, OsR498G0408399500.01, OsR498G1018380100.01, OsR498G0101796800.01, OsR498G0511297300.01, OsR498G0202850600.01, OsR498G0305791800.01, OsR498G0715001100.01, OsR498G0510418500.01, OsR498G0306969900.01, OsR498G0815634100.01,
OsR498G0815139000.01, OsR498G0202850000.01, OsR498G0202849700.01, OsR498G0510155000.01

Nutrient uptake > metal homeostasis > copper (11):
OsR498G0102067100.01, OsR498G0917543500.01, OsR498G0510818900.01, OsR498G0816234700.01, OsR498G0306410800.01, OsR498G0510875900.01, OsR498G0102066700.01, OsR498G0102710200.01, OsR498G0815393700.01, OsR498G0203987400.01, OsR498G0408541500.01
